# Ctps1
Organism: Rattus norvegicus (translated from human by orthology)
Evidence: text mining, prediction, high-throughput screens or automatic expansion of pathway diagrams; not curated as such by hand
Identifier: F7F0L0

Text-mined or predicted regulation:
Cdk1 (Cyclin-dependent kinase 1) acts on Ctps1 [NetworKIN; PMID 17570479]
Tp53 (Cellular tumor antigen p53) regulates transcription of Ctps1 [PAZAR, DoRothEA confidence D; PMID 21394211]
Transcription factors without a cited paper, each regulates transcription of Ctps1: A0A8I5ZMQ8, Egr1, Ets1, Fos, Foxa1, Gata2, Hnf4a, Mitf, Tfap2c, Zfp263 [PAZAR, DoRothEA confidence D]; A0A8I5ZPH2, Foxj2, Zfp318 [ReMap, DoRothEA confidence D]; A6KC47, E2f4 [ARACNe-GTEx, PAZAR, DoRothEA confidence D]; Gata3 [JASPAR, PAZAR, DoRothEA confidence C]; Gtf2b [ENCODE-proximal]